DTTP biosynthesis in Candidatus Viadribacter manganicus

Class: Pyrimidine metabolism. Proteins placed by automatic annotation (unreviewed entries).

Member: thymidylate synthase (EC 2.1.1.45). Genes: thyA (ATE48_15655, A0A1B1ANG6)
  dUMP + (6R)-5,10-methylene-5,6,7,8-tetrahydrofolate = 7,8-dihydrofolate + dTMP [RHEA:12104]
